# Cell cycle organisation > DNA replication > telomere replication > telomere integrity maintenance complex

Organism: Asparagus officinalis
Source: MapMan bin assignment (PLAZA 5.0)

Cell cycle organisation > DNA replication > telomere replication > telomere integrity maintenance complex > component TEN1 (1):
evm.TU.AsparagusV1_07.1460.V1.1

Cell cycle organisation > DNA replication > telomere replication > telomere integrity maintenance complex > component CTC1 (2):
evm.TU.AsparagusV1_05.2342.V1.1, evm.TU.AsparagusV1_05.2343.V1.1

Identifier: 13.2.5.2
Parent bin: Cell cycle organisation > DNA replication > telomere replication
Child terms with annotated genes: Cell cycle organisation > DNA replication > telomere replication > telomere integrity maintenance complex > component TEN1 (1); Cell cycle organisation > DNA replication > telomere replication > telomere integrity maintenance complex > component CTC1 (2)
